Organism: Ostreococcus lucimarinus
Source: MapMan bin assignment (Mercator4 X4, Ensembl Plants 39)

Genes assigned to this bin (1):
- OSTLU_49403 (hypothetical protein)

MapMan bin: Multi-process regulation > circadian clock > morning element regulation > LWD activation factor
Identifier: 27.1.4.1
Parent bin: Multi-process regulation > circadian clock > morning element regulation
